alpha-Linolenic acid metabolism - Malassezia sympodialis
KEGG pathway msym00592
Organism: Malassezia sympodialis (Eukaryotes > Fungi > Basidiomycetes > Malasseziomycetes)
Projected from a reference pathway through KEGG orthologs, so not all of it need apply to this organism.
Class: Metabolism > Lipid metabolism

Reactions:
OPC8-CoA => trans-2-Enoyl-OPC8-CoA. OPC8-CoA + FAD <=> trans-2-Enoyl-OPC8-CoA + FADH2 (R07888, EC 1.3.3.6). Catalysed by acyl-CoA oxidase: MSY001_3480.
3-Oxo-OPC8-CoA => OPC6-CoA. OPC6-CoA + Acetyl-CoA <=> CoA + 3-Oxo-OPC8-CoA (R07891, EC 2.3.1.16). Catalysed by acetyl-CoA acyltransferase 1: MSY001_2986.
OPC6-CoA => trans-2-Enoyl-OPC6-CoA. OPC6-CoA + FAD <=> trans-2-Enoyl-OPC6-CoA + FADH2 (R07892, EC 1.3.3.6). Catalysed by acyl-CoA oxidase: MSY001_3480.
3-Oxo-OPC6-CoA => OPC4-CoA. OPC4-CoA + Acetyl-CoA <=> CoA + 3-Oxo-OPC6-CoA (R07895, EC 2.3.1.16). Catalysed by acetyl-CoA acyltransferase 1: MSY001_2986.
OPC4-CoA => trans-2-Enoyl-OPC4-CoA. OPC4-CoA + FAD <=> trans-2-Enoyl-OPC4-CoA + FADH2 (R07896, EC 1.3.3.6). Catalysed by acyl-CoA oxidase: MSY001_3480.
3-Oxo-OPC4-CoA => (+)-7-Isojasmonic acid CoA. (+)-7-Isojasmonic acid CoA + Acetyl-CoA <=> CoA + 3-Oxo-OPC4-CoA (R07899, EC 2.3.1.16). Catalysed by acetyl-CoA acyltransferase 1: MSY001_2986.
Phosphatidylcholine => (9Z,12Z,15Z)-Octadecatrienoic acid. Phosphatidylcholine + H2O <=> 1-Acyl-sn-glycero-3-phosphocholine + (9Z,12Z,15Z)-Octadecatrienoic acid (R07859, EC 3.1.1.4). Catalysed by cytosolic phospholipase A2: MSY001_2424.
